A KEGG organism pathway
Organism: Limnospira platensis (Prokaryotes > Bacteria > Cyanobacteriota > Limnospira)
Projected from a reference pathway through KEGG orthologs, so not all of it need apply to this organism.

[Reactions]
* UDP-glucose <=> UDP-glucuronate. UDP-glucose + H2O + 2 NAD+ <=> UDP-glucuronate + 2 NADH + 2 H+ (R00286, EC 1.1.1.22). Catalysed by UDPglucose 6-dehydrogenase: NIES39_O01630.
* D-Glucose 1-phosphate => UDP-glucose. UTP + D-Glucose 1-phosphate <=> Diphosphate + UDP-glucose (R00289, EC 2.7.7.9). Catalysed by UTP--glucose-1-phosphate uridylyltransferase: NIES39_K04100.
* D-Ribulose 5-phosphate <=> D-Xylulose 5-phosphate (R01529, EC 5.1.3.1). Catalysed by ribulose-phosphate 3-epimerase: rpe (NIES39_O06990).
* D-Ribulose <=> D-Ribulose 5-phosphate. ATP + D-Ribulose <=> ADP + D-Ribulose 5-phosphate (R01526, EC 2.7.1.47). Catalysed by D-ribulokinase: NIES39_M02730.

[Compounds on the reference map, across all species]
Pyruvate; 2-Oxoglutarate; UDP-glucose; D-Glucose 1-phosphate; Glycerone phosphate; Glycerol; UDP-glucuronate; D-Xylose; D-Glucuronate; D-Ribulose 5-phosphate; 2-Dehydro-3-deoxy-D-gluconate; D-Arabinose; D-Xylulose 5-phosphate; L-Arabinose; Glycolaldehyde; D-Ribulose; D-Xylulose; L-Xylulose; D-Galacturonate; Xylitol; 2,5-Dioxopentanoate; Pectate; Ribitol; D-Lyxose; D-Xylonate; L-Ribulose; D-Mannonate; L-Arabitol; D-Tagaturonate; 3-Dehydro-L-gulonate; Pectin; CDP-ribitol; L-Gulonate; D-Altronate; D-Fructuronate; D-Ribitol 5-phosphate; L-Ribulose 5-phosphate; L-Lyxose; D-Arabitol; D-Xylonolactone; Digalacturonate; L-Glyceraldehyde; D-Xylono-1,4-lactone; beta-D-Glucuronoside; L-Xylulose 5-phosphate; 2-Dehydro-3-deoxy-D-xylonate; 5-Dehydro-4-deoxy-D-glucuronate; (4S)-4,6-Dihydroxy-2,5-dioxohexanoate; (4R,5S)-4,5,6-Trihydroxy-2,3-dioxohexanoate; D-Glucuronate 1-phosphate; L-Xylonate; L-Lyxonate; 4-(4-Deoxy-alpha-D-gluc-4-enuronosyl)-D-galacturonate; L-Xylulose 1-phosphate; 3-Dehydro-L-gulonate 6-phosphate; L-Galactonate; 2-Dehydro-3-deoxy-L-galactonate; D-Ribulose 1-phosphate; 4-Deoxy-L-threo-hex-4-enopyranuronate

This pathway is Pentose and glucuronate interconversions - Limnospira platensis.
KEGG pathway arp00040
Class: Metabolism > Carbohydrate metabolism

[Related pathways]
* Glycolysis / Gluconeogenesis; Citrate cycle (TCA cycle); Pentose phosphate pathway; Galactose metabolism; Ascorbate and aldarate metabolism; Starch and sucrose metabolism; Amino sugar and nucleotide sugar metabolism; Glycerolipid metabolism; Inositol phosphate metabolism; Riboflavin metabolism
